Organism: Burkholderia latens. Proteins placed by automatic annotation (unreviewed entries).

Sub-pathway: (S)-malate from isocitrate
Step 2 of 2: malate synthase (EC 2.3.3.9). Genes: glcB (F7R21_27780, A0A6H9SIA4), F7R21_18705 (A0A6H9TAX9)
  glyoxylate + acetyl-CoA + H2O = (S)-malate + CoA + H(+) [RHEA:18181]

Pathway: glyoxylate cycle (carbohydrate metabolism) in Burkholderia latens.
